4-aminobutanoate degradation in Coprinopsis marcescibilis

Class: Amino-acid degradation. Proteins placed by automatic annotation (unreviewed entries).

Member: succinate-semialdehyde dehydrogenase (NAD(+)) (EC 1.2.1.24); succinate-semialdehyde dehydrogenase [NAD(P)(+)] (EC 1.2.1.16); succinate-semialdehyde dehydrogenase (NADP(+)) (EC 1.2.1.79). Genes: FA15DRAFT_616785 (A0A5C3L1K8)
  succinate semialdehyde + NAD(+) + H2O = succinate + NADH + 2 H(+) [RHEA:13217]
  succinate semialdehyde + NADP(+) + H2O = succinate + NADPH + 2 H(+) [RHEA:13213]
